L-arginine degradation via AST pathway in Pseudoalteromonas espejiana

Class: Amino-acid degradation. Proteins placed by automatic annotation (unreviewed entries).

Sub-pathway: L-glutamate and succinate from L-arginine
Step 2 of 5: N-succinylarginine dihydrolase (EC 3.5.3.23). Genes: astB (PES01_14850, A0A510XUC2)
  N(2)-succinyl-L-arginine + 2 H2O + 2 H(+) = N(2)-succinyl-L-ornithine + 2 NH4(+) + CO2 [RHEA:19533]
Step 4 of 5: succinylglutamate-semialdehyde dehydrogenase (EC 1.2.1.71). Genes: astD (PES01_04810, A0A510XRI0), astD (PES01_23430, A0A510XWX2)
  N-succinyl-L-glutamate 5-semialdehyde + NAD(+) + H2O = N-succinyl-L-glutamate + NADH + 2 H(+) [RHEA:10812]
Step 5 of 5: succinylglutamate desuccinylase (EC 3.5.1.96). Genes: astE (PES01_25520, A0A510XYY8)
  N-succinyl-L-glutamate + H2O = L-glutamate + succinate [RHEA:15169]
